Predicted complex DNAH17-OMA1
Organism: Homo sapiens
Complex Portal accession: CPX-24434

Components:
OMA1 (Metalloendopeptidase OMA1, mitochondrial, UniProt Q96E52)
DNAH17 (Dynein axonemal heavy chain 17, UniProt Q9UFH2)

hu.MAP: huMAP3_11417.1
Evidence: machine learning method evidence used in automatic assertion (ECO:0008004)